DTTP biosynthesis in Paenibacillus aquistagni

Class: Pyrimidine metabolism. Proteins placed by automatic annotation (unreviewed entries).

Member: thymidylate synthase (EC 2.1.1.45). Genes: thyA (SAMN06295960_1370, A0A1X7J930)
  dUMP + (6R)-5,10-methylene-5,6,7,8-tetrahydrofolate = 7,8-dihydrofolate + dTMP [RHEA:12104]
